One subsystem of EMBL GEMs Citreicella thiooxidans DSM 10146, a genome-scale metabolic model of Citreicella thiooxidans DSM 10146: 11 reactions and 13 genes.
The model file names no subsystems; reactions are grouped by the subsystem or pathway that their identifiers have in BiGG, VMH, KEGG or MetaCyc, so a group may be only a fragment of its pathway.

1. 4 hydroxybenzoate NADPHoxygen oxidoreductase  3 hydroxylating, EC 1.14.13.33
   4-Hydroxybenzoate + H+ + Nicotinamide adenine dinucleotide phosphate - reduced + O2 => H2O + Nicotinamide adenine dinucleotide phosphate + 3,4-Dihydroxybenzoate  (cytosol)
   Genes: pobA

2. Protocatechuate 3 4 dioxygenase, EC 1.13.11.3
   O2 + 3,4-Dihydroxybenzoate => 2 H+ + Cis,cis-Butadiene-1,2,4-tricarboxylate  (cytosol)
   Genes: pcaH and BLQ77_RS15420

3. MUCCY kt, EC 5.5.1.2
   H+ + Cis,cis-Butadiene-1,2,4-tricarboxylate => 4-Carboxymuconolactone  (cytosol)
   Genes: BLQ77_RS15400

4. 4CMLCL kt, EC 4.1.1.44
   H+ + 4-Carboxymuconolactone => CO2 + 5-Oxo-4,5-dihydrofuran-2-acetate  (cytosol)
   Genes: pcaC

5. 3-oxoadipate enol-lactone hydrolase, EC 3.1.1.24
   H2O + 5-Oxo-4,5-dihydrofuran-2-acetate => H+ + 3-Oxoadipate  (cytosol)
   Genes: pcaD or BLQ77_RS13030

6. 3-oxoadipate CoA-transferase, EC 2.8.3.6
   Succinyl-CoA + 3-Oxoadipate => 3-Oxoadipyl-CoA + Succinate  (cytosol)
   Genes: BLQ77_RS15520 and BLQ77_RS15525

7. Dehydroshikimate dehydratase, EC 4.2.1.118
   3-Dehydroshikimate => H2O + 3,4-Dihydroxybenzoate  (cytosol)
   Genes: BLQ77_RS15470

8. Feruloyl coenzyme A synthetase  AMP forming, EC 6.2.1.34
   ATP + Coenzyme A + Ferulate => AMP + Diphosphate + Feruloyl-CoA  (cytosol)
   Genes: BLQ77_RS04565

9. Enoyl coa hydratasealdolase, EC 4.1.2.41
   H2O + Feruloyl-CoA => Acetyl-CoA + Vanillin  (cytosol)

10. VanillinNAD oxidoreductase, EC 1.2.1.67
   H2O + Nicotinamide adenine dinucleotide + Vanillin => 2 H+ + Nicotinamide adenine dinucleotide - reduced + Vanillate  (cytosol)

11. Vanillateoxygen oxidoreductase  demethylating, EC 1.14.13.82
   H+ + Nicotinamide adenine dinucleotide - reduced + O2 + Vanillate => Formaldehyde + H2O + Nicotinamide adenine dinucleotide + 3,4-Dihydroxybenzoate  (cytosol)
   Genes: BLQ77_RS07185 and BLQ77_RS24835

Subsystem: Aromatic Compounds Degradation, B Ketoadipate pathway